One subsystem of 16bestgem Fistulifera solaris, a genome-scale metabolic model of Fistulifera solaris: 3 reactions and 22 genes.

reaction | equation | compartment | EC | gene rule | PMID
glucokinase | D-glucopyranose + ATP → D-glucopyranose 6-phosphate + ADP + H+ | cytosol | - | (FisN_17Lh032 and FisN_17Hh032) or (FisN_32Lh071 and FisN_32Hh071) or (FisN_3Hh515 and FisN_3Lh515) | -
phosphoglucomutase / phosphopentomutase | α-D-glucopyranose 1-phosphate ⇌ D-glucopyranose 6-phosphate | cytosol | - | (FisN_21Hh270 and FisN_21Lh270) or (FisN_17Lh227 and FisN_17Hh227) or (FisN_21Hh099 and FisN_21Lh099) or (FisN_8Lh190 and FisN_8Hh190) or (FisN_24Hh151 and FisN_24Lh151) | -
gluconolactonase | D-glucono-1,5-lactone + H2O → H+ + D-gluconate | cytosol | - | (FisN_12Lh211 and FisN_12Hh211) or (FisN_3Hh606 and FisN_3Lh606) or (FisN_4Lh495 and FisN_4Hh495) | -

Subsystem: glucose and glucose-1-phosphate degradation